Pathway: Xylene degradation - Humibacter ginsenosidimutans
KEGG pathway huw00622
Organism: Humibacter ginsenosidimutans (Prokaryotes > Bacteria > Actinomycetota > Humibacter)
Genes are placed on KEGG's reference pathway by orthology. The organism may not use every step.
Only part of this genome's gene assignments is listed here.
Class: Metabolism > Xenobiotics biodegradation and metabolism

[Reactions]
p-Tolualdehyde => Toluate. p-Tolualdehyde + NADP+ + H2O <=> Toluate + NADPH + H+ (R05289, EC 1.2.1.28). Catalysed by benzaldehyde dehydrogenase (NAD): FPZ11_16165.
2-Methylbenzaldehyde => o-Toluate. 2-Methylbenzaldehyde + NADP+ + H2O <=> o-Toluate + NADPH + H+ (R05663, EC 1.2.1.28). Catalysed by benzaldehyde dehydrogenase (NAD): FPZ11_16165.
3-Methylbenzaldehyde => m-Methylbenzoate. 3-Methylbenzaldehyde + NADP+ + H2O <=> m-Methylbenzoate + NADPH + H+ (R05664, EC 1.2.1.28). Catalysed by benzaldehyde dehydrogenase (NAD): FPZ11_16165.
4-Methylcatechol => 2-Hydroxy-5-methyl-cis,cis-muconic semialdehyde. 4-Methylcatechol + Oxygen <=> 2-Hydroxy-5-methyl-cis,cis-muconic semialdehyde (R05295, EC 1.13.11.2). Catalysed by catechol 2,3-dioxygenase: FPZ11_14535; catechol 2,3-dioxygenase: FPZ11_11130.
2,3-Dihydroxytoluene => 2-Hydroxy-6-keto-2,4-heptadienoate. 2,3-Dihydroxytoluene + Oxygen <=> 2-Hydroxy-6-keto-2,4-heptadienoate (R04089, EC 1.13.11.2). Catalysed by catechol 2,3-dioxygenase: FPZ11_14535; catechol 2,3-dioxygenase: FPZ11_11130.
